Pathway: Galactose metabolism - Teleopsis dalmanni (Malaysian stalk-eyed fly)
KEGG pathway tda00052
Organism: Teleopsis dalmanni (Malaysian stalk-eyed fly) (Eukaryotes > Animals > Insects > Diptera)
Projected from a reference pathway through KEGG orthologs, so not all of it need apply to this organism.
Class: Metabolism > Carbohydrate metabolism

Galactose degradation, Leloir pathway, galactose => alpha-D-glucose-1P (module M00632, complete in this genome):
Step 1: D-Galactose <=> alpha-D-Galactose (R10619, EC 5.1.3.3). Catalysed by aldose 1-epimerase: 119667173, 119671684, 119671686.
Step 2: alpha-D-Galactose => alpha-D-Galactose 1-phosphate. ATP + alpha-D-Galactose <=> ADP + alpha-D-Galactose 1-phosphate (R01092, EC 2.7.1.6). Catalysed by galactokinase: 119666331, 119668993.
Step 3: alpha-D-Galactose 1-phosphate + UDP-glucose <=> UDP-alpha-D-galactose + D-Glucose 1-phosphate. UDP-glucose + alpha-D-Galactose 1-phosphate <=> D-Glucose 1-phosphate + UDP-alpha-D-galactose (R00955, EC 2.7.7.12). Catalysed by UDPglucose--hexose-1-phosphate uridylyltransferase: Galt (119680241).
Step 4: UDP-alpha-D-galactose <=> UDP-glucose. UDP-glucose <=> UDP-alpha-D-galactose (R00291, EC 5.1.3.2). Catalysed by UDP-glucose 4-epimerase: Gale (119682518).

Further reactions:
  D-Galactose <=> Galactitol. D-Galactose + NADH + H+ <=> Galactitol + NAD+ (R01093, EC 1.1.1.21). Catalysed by aldehyde reductase: 119668175, 119668176, 119668177, 119669749, 119670531, 119672346, 119678385, 119678386, 119679461, 119679462.
  D-Tagatose 6-phosphate <=> D-Tagatose 1,6-bisphosphate. D-Tagatose 6-phosphate + ATP <=> D-Tagatose 1,6-bisphosphate + ADP (R03236, EC 2.7.1.11). Catalysed by 6-phosphofructokinase 1: 119684776, 119685716, 119686425.
  D-Tagatose 6-phosphate <=> D-Tagatose 1,6-bisphosphate. CTP + D-Tagatose 6-phosphate <=> CDP + D-Tagatose 1,6-bisphosphate (R03237, EC 2.7.1.11). Catalysed by 6-phosphofructokinase 1: 119684776, 119685716, 119686425.
  D-Tagatose 6-phosphate <=> D-Tagatose 1,6-bisphosphate. UTP + D-Tagatose 6-phosphate <=> UDP + D-Tagatose 1,6-bisphosphate (R03238, EC 2.7.1.11). Catalysed by 6-phosphofructokinase 1: 119684776, 119685716, 119686425.
  D-Tagatose 6-phosphate <=> D-Tagatose 1,6-bisphosphate. ITP + D-Tagatose 6-phosphate <=> IDP + D-Tagatose 1,6-bisphosphate (R03239, EC 2.7.1.11). Catalysed by 6-phosphofructokinase 1: 119684776, 119685716, 119686425.
  D-Galactose <=> Galactitol. D-Galactose + NADPH + H+ <=> Galactitol + NADP+ (R01095, EC 1.1.1.21). Catalysed by aldehyde reductase: 119668175, 119668176, 119668177, 119669749, 119670531, 119672346, 119678385, 119678386, 119679461, 119679462.
  Lactose => alpha-D-Glucose + D-Galactose. Lactose + H2O <=> alpha-D-Glucose + D-Galactose (R01678, EC 3.2.1.23). Catalysed by beta-galactosidase: 119678574, 119680644, 119680830, 119689171.
  alpha-D-Glucose <=> alpha-D-Glucose 6-phosphate. ATP + alpha-D-Glucose <=> ADP + alpha-D-Glucose 6-phosphate (R01786, EC 2.7.1.1, 2.7.1.2). Catalysed by hexokinase: 119662675, 119665157, Hex-A (119671672), 119677819, 119677827; glucokinase: 119677820.
  alpha-D-Glucose 6-phosphate <=> alpha-D-Glucose. alpha-D-Glucose 6-phosphate + H2O <=> alpha-D-Glucose + Orthophosphate (R01788, EC 3.1.3.9). Catalysed by glucose-6-phosphatase: G6P (119662365).
  Sucrose => D-Glucose + D-Fructose. Sucrose + H2O <=> D-Fructose + D-Glucose (R00801, EC 3.2.1.10, 3.2.1.20). Catalysed by oligo-1,6-glucosidase: 119663855; alpha-glucosidase: 119677832, 119678769, 119678770, 119680384, 119681342, 119681641, 119681659, 119681935, 119683729, 119684118, 119684408, 119685660, 119690220.
  D-Glucose 1-phosphate <=> UDP-glucose. UTP + D-Glucose 1-phosphate <=> Diphosphate + UDP-glucose (R00289, EC 2.7.7.9). Catalysed by UTP--glucose-1-phosphate uridylyltransferase: UGP (119673198).
  D-Glucose 1-phosphate <=> alpha-D-Glucose 6-phosphate (R00959, EC 5.4.2.2). Catalysed by phosphoglucomutase: 119664300, Pgm1 (119672101), Pgm2a (119680628).

Modules complete in this genome:
  Galactose degradation, Leloir pathway, galactose => alpha-D-glucose-1P (M00632)
  UDP-Gal biosynthesis, Gal => UDP-Gal (M00554)
